Organism: Allorhizobium ampelinum S4. Proteins placed by automatic annotation (unreviewed entries).

Member: anhydro-N-acetylmuramic acid kinase (EC 2.7.1.170). Genes: anmK (Avi_2047, B9JW32)
  1,6-anhydro-N-acetyl-beta-muramate + ATP + H2O = N-acetyl-D-muramate 6-phosphate + ADP + H(+) [RHEA:24952]

Pathway: peptidoglycan recycling (cell wall biogenesis) in Allorhizobium ampelinum S4.
